# Protein biosynthesis > aminoacyl-tRNA synthetase activities > phenylalanine-tRNA ligase heterodimer

Organism: Panicum hallii
Source: MapMan bin assignment (PLAZA 5.0)

Protein biosynthesis > aminoacyl-tRNA synthetase activities > phenylalanine-tRNA ligase heterodimer > subunit alpha (1):
Pahal.1G407700

Protein biosynthesis > aminoacyl-tRNA synthetase activities > phenylalanine-tRNA ligase heterodimer > subunit beta (1):
Pahal.3G120300

Identifier: 17.2.16
Parent bin: Protein biosynthesis > aminoacyl-tRNA synthetase activities
Child terms with annotated genes: Protein biosynthesis > aminoacyl-tRNA synthetase activities > phenylalanine-tRNA ligase heterodimer > subunit alpha (1); Protein biosynthesis > aminoacyl-tRNA synthetase activities > phenylalanine-tRNA ligase heterodimer > subunit beta (1)
